Tetrahydrofolate biosynthesis in Psychrobacter aquaticus CMS 56

Class: Cofactor biosynthesis. Proteins placed by automatic annotation (unreviewed entries).

Sub-pathway: 2-amino-4-hydroxy-6-hydroxymethyl-7,8-dihydropteridine diphosphate from 7,8-dihydroneopterin triphosphate
Step 3 of 4: dihydroneopterin aldolase (EC 4.1.2.25); 7,8-dihydroneopterin epimerase (EC 5.1.99.8). Genes: M917_0015 (U4T847)
  7,8-dihydroneopterin = 6-hydroxymethyl-7,8-dihydropterin + glycolaldehyde [RHEA:10540]
  7,8-dihydroneopterin = 7,8-dihydromonapterin [RHEA:45328]

Sub-pathway: 7,8-dihydrofolate from 2-amino-4-hydroxy-6-hydroxymethyl-7,8-dihydropteridine diphosphate and 4-aminobenzoate
Step 1 of 2: dihydropteroate synthase (EC 2.5.1.15). Genes: M917_0439 (U4TDJ7)
  (7,8-dihydropterin-6-yl)methyl diphosphate + 4-aminobenzoate = 7,8-dihydropteroate + diphosphate [RHEA:19949]

Sub-pathway: 5,6,7,8-tetrahydrofolate from 7,8-dihydrofolate
Step 1 of 1: dihydrofolate reductase (EC 1.5.1.3). Genes: M917_0117 (U4T7L9)
  (6S)-5,6,7,8-tetrahydrofolate + NADP(+) = 7,8-dihydrofolate + NADPH + H(+) [RHEA:15009]

Not placed at a step:
Other members. Genes: M917_1422 (U4T473), M917_0688 (U4T671), M917_0016 (U4TAE4)
